One subsystem of Path2Models BMID000000140327, a genome-scale metabolic model of Acyrthosiphon pisum: 18 reactions and 22 genes.
The model assigns no subsystems; reactions are grouped by the KEGG pathway of their KEGG reaction, so a group may be only a fragment of its pathway. Arrows are two-way because the pipeline did not curate directions.

- H2O + cis-aconitate(3-) <-> isocitrate(3-) in the intracellular. isocitrate hydro-lyase (cis-aconitate-forming) (EC 4.2.1.3), encoded by LOC100167414 or LOC100169442. KEGG R01900.
- H2O + cis-aconitate(3-) <-> citrate in the intracellular. citrate hydro-lyase (cis-aconitate-forming) (EC 4.2.1.3, 4.2.1.4), encoded by LOC100167414 or LOC100169442. KEGG R01325.
- H2O + acetyl-CoA(4-) + oxaloacetate <-> H(+) + CoA + citrate in the intracellular. acetyl-CoA:oxaloacetate C-acetyltransferase (thioester-hydrolysing) (EC 2.3.3.1, 2.3.3.3, 4.1.3.7), encoded by kdn or ATPCL. KEGG R00351.
- CoA + acetoacetyl-CoA(4-) <-> 2 acetyl-CoA(4-) in the intracellular. Acetyl-CoA:acetyl-CoA C-acetyltransferase (EC 2.3.1.16, 2.3.1.9), encoded by Acat1 or LOC100162815 or LOC100165942. KEGG R00238.
- H(+) + L-glutamine zwitterion + ADP + phosphate <-> NH4(+) + ATP + L-glutamate in the intracellular. L-Glutamate:ammonia ligase (ADP-forming) (EC 6.3.1.2), encoded by Gs2 or LOC100165282. KEGG R00253.
- 2-oxoglutarate + glycine <-> glyoxylate + L-glutamate in the intracellular. Glycine:2-oxoglutarate aminotransferase (EC 2.6.1.4, 2.6.1.44), encoded by LOC100163196. KEGG R00372.
- hydrogen peroxide + glyoxylate <-> glycolate + dioxygen in the intracellular. Glycolate:oxygen 2-oxidoreductase (EC 1.1.3.-, 1.1.3.15), encoded by Hao or LOC100160394 or LOC100167268. KEGG R00475.
- H(+) + NADPH + glyoxylate <-> glycolate + NADP(+) in the intracellular. glycolate:NADP+ oxidoreductase (EC 1.1.1.26, 1.1.1.79), encoded by LOC100160394 or LOC100167268 or Hao. KEGG R00465.
- H(+) + NADH(2-) + glyoxylate <-> glycolate + NAD(+) in the intracellular. Glycolate:NAD+ oxidoreductase (EC 1.1.1.26, 1.1.1.29, 1.1.1.79), encoded by LOC100160394 or LOC100167268 or Hao. KEGG R00717.
- H(+) + NADH(2-) + oxaloacetate <-> NAD(+) + (S)-malate in the intracellular. (S)-malate:NAD+ oxidoreductase (EC 1.1.1.299, 1.1.1.37, 1.1.1.38), encoded by Mdh2 or LOC100163431. KEGG R00342.
- H(+) + NADH(2-) + 3-hydroxypyruvate <-> D-glycerate + NAD(+) in the intracellular. D-Glycerate:NAD+ 2-oxidoreductase (EC 1.1.1.26, 1.1.1.29, 1.1.1.79, 1.1.1.81), encoded by LOC100160394 or LOC100167268. KEGG R01388.
- H(+) + 3-phospho-D-glycerate + ADP <-> D-glycerate + ATP in the intracellular. ATP:(R)-glycerate 3-phosphotransferase (EC 2.7.1.31), encoded by LOC100167150. KEGG R01514.
- H(+) + 3-hydroxypyruvate + NADPH <-> D-glycerate + NADP(+) in the intracellular. D-Glycerate:NADP+ 2-oxidoreductase (EC 1.1.1.79, 1.1.1.81, 1.1.1.92), encoded by LOC100160394 or LOC100167268. KEGG R01392.
- glycine + (6S)-5,6,7,8-tetrahydrofolate + NAD(+) <-> NADH(2-) + CO(2) + NH4(+) + (6R)-5,10-methylenetetrahydrofolate in the intracellular. glycine synthase (EC 1.4.4.2, 1.8.1.4, 2.1.2.10), encoded by ppl. KEGG R01221.
- (6R)-5,10-methylenetetrahydrofolate + H2O + glycine <-> L-serine + (6S)-5,6,7,8-tetrahydrofolate in the intracellular. 5,10-Methylenetetrahydrofolate:glycine hydroxymethyltransferase (EC 2.1.2.1), encoded by Shmt or LOC100161583. KEGG R00945.
- 2 H2O + dioxygen <-> 2 hydrogen peroxide in the intracellular. hydrogen-peroxide:hydrogen-peroxide oxidoreductase (EC 1.11.1.21, 1.11.1.6), encoded by Cat. KEGG R00009.
- H(+) + L-kynurenine zwitterion + formate <-> N-formyl-L-kynurenine zwitterion + H2O in the intracellular. N-Formyl-L-kynurenine amidohydrolase (EC 3.5.1.9), encoded by KFase. KEGG R01959.
- 3-hydroxypyruvate <-> 2-hydroxy-3-oxopropanoate in the intracellular. hydroxypyruvate aldose-ketose-isomerase (EC 5.3.1.22), encoded by Gip. KEGG R01394.

Subsystem: Glyoxylate and dicarboxylate metabolism